Gut microbiome atlas model msp_0749: Glycine, serine and threonine metabolism
Organism: unclassified Sutterella (metagenomic species pangenome msp_0749)
21 reactions.
The model file names no subsystems; reactions are grouped by the subsystem or pathway that their identifiers have in BiGG, VMH, KEGG or MetaCyc, so a group may be only a fragment of its pathway.

1. Succinyl-CoA:glycine C-succinyl-transferase(decarboxylating) (rxn00274), EC 2.3.1.29, 2.3.1.37
   CoA + L-2-Amino-acetoacetate → Acetyl-CoA + Glycine  (cytosol)

2. L-Serine:glyoxylate aminotransferase (rxn00424), EC 2.6.1.45
   Glyoxalate + L-Serine ⇌ Glycine + Hydroxypyruvate  (cytosol)

3. L-Threonine acetaldehyde-lyase (rxn00541), EC 4.1.2.5
   Glycine + Acetaldehyde → L-Threonine  (cytosol)

4. 5,10-Methylenetetrahydrofolate:glycine hydroxymethyltransferase (rxn00692), EC 2.1.2.1
   H2O + Glycine + 5-10-Methylenetetrahydrofolate ⇌ L-Serine + Tetrahydrofolate  (cytosol)

5. L-serine ammonia-lyase (rxn00165), EC 4.2.1.13, 4.3.1.15, 4.3.1.17, 4.3.1.19
   L-Serine → NH3 + Pyruvate  (cytosol)

6. L-Serine hydro-lyase (adding indoleglycerol-phosphate) (rxn01964), EC 4.2.1.20
   L-Serine + Indoleglycerol phosphate → H2O + L-Tryptophan + Glyceraldehyde3-phosphate  (cytosol)

7. CDPdiacylglycerol:L-serine 3-O-phosphatidyltransferase (rxn06044), EC 2.7.8.8
   L-Serine + CDP-diacylglycerol → CMP + H+ + ps_BS  (cytosol)

8. D-Glycerate:NADP+ 2-oxidoreductase (rxn01011), EC 1.1.1.26, 1.1.1.29, 1.1.1.81
   NADH + H+ + Hydroxypyruvate → NAD + Glycerate  (cytosol)

9. D-Glycerate:NADP+ 2-oxidoreductase (rxn01013), EC 1.1.1.79, 1.1.1.81
   NADPH + H+ + Hydroxypyruvate → NADP + Glycerate  (cytosol)

10. ATP:L-aspartate 4-phosphotransferase (rxn00337), EC 2.7.2.4
   ATP + L-Aspartate + H+ ⇌ ADP + 4-Phospho-L-aspartate  (cytosol)

11. L-Aspartate-4-semialdehyde:NADP+ oxidoreductase (phosphorylating) (rxn01643), EC 1.2.1.11
   NADP + Phosphate + L-Aspartate4-semialdehyde ⇌ NADPH + 4-Phospho-L-aspartate  (cytosol)

12. L-O-Phosphoserine phosphohydrolase (rxn00420), EC 3.1.3.3
   H2O + phosphoserine → Phosphate + L-Serine + H+  (cytosol)

13. L-Cystathionine Lysteine-lyase (deaminating) (rxn00742), EC 4.4.1.1
   H2O + Cystathionine ⇌ NH3 + L-Cysteine + 2-Oxobutyrate  (cytosol)

14. O-Phospho-L-homoserine phospho-lyase (adding water) (rxn01069), EC 4.2.3.1, 4.2.99.2
   H2O + O-Phospho-L-homoserine → Phosphate + H+ + L-Threonine  (cytosol)

15. L-Homoserine:NAD+ oxidoreductase (rxn01301), EC 1.1.1.3
   NADH + H+ + L-Aspartate4-semialdehyde → NAD + L-Homoserine  (cytosol)

16. L-Homoserine:NADP+ oxidoreductase (rxn01302), EC 1.1.1.3
   NADPH + H+ + L-Aspartate4-semialdehyde → NADP + L-Homoserine  (cytosol)

17. p-cumic alcohol:NAD+ oxidoreductase (rxn01867), EC 1.2.1.8
   H2O + NAD + Betaine aldehyde → NADH + 2 H+ + BET  (cytosol)

18. p-Cumic alcohol:NADP+ oxidoreductase (rxn01868), EC 1.2.1.8
   H2O + NADP + Betaine aldehyde → NADPH + 2 H+ + BET  (cytosol)

19. 3-Phosphoserine:2-oxoglutarate aminotransferase (rxn02914), EC 2.6.1.52
   2-Oxoglutarate + phosphoserine ⇌ L-Glutamate + 3-Phosphonooxypyruvate  (cytosol)

20. 3-Phospho-D-glycerate:NAD+ 2-oxidoreductase (rxn01101), EC 1.1.1.95
   NADH + H+ + 3-Phosphonooxypyruvate → NAD + 3-Phosphoglycerate  (cytosol)

21. L-Allothreonine acetaldehyde-lyase (rxn04142), EC 4.1.2.5
   L-Allothreonine → Glycine + Acetaldehyde  (cytosol)